# beta-Lactam resistance - Vibrio paracholerae
KEGG pathway vpl01501
Organism: Vibrio paracholerae (Prokaryotes > Bacteria > other Gammaproteobacteria > Vibrio)
The steps and any description are KEGG's general ones. This genome's genes are matched to them by orthology.
Class: Human Diseases > Drug resistance: antimicrobial

The beta-lactam antibiotics are the most widely used group of antibiotics, which exert their effect by interfering with the structural crosslinking of peptidoglycans in bacterial cell walls. Over the past decades, a rapid increase in the number of beta-lactam-resistant clinical isolates is observed. Bacterial resistance to beta-lactam antibiotics can be achieved by any of the following strategies: producing inactivating enzymes called beta-lactamases, altering the beta-lactam targets of penicillin-binding proteins (PBPs), reducing transport of beta-lactams into the periplasmic space via changes in porins, and using the mechanisms for exclusion of beta-lactams by way of efflux pumps. Resistance may result from intrinsic properties of organisms, through gene mutations, and through plasmid- and transposon-specified genes.

[Interactions and regulation (reference wiring, genes placed by orthology)]
- ompD_1 activates beta-Lactam antibiotics.
- beta-Lactam antibiotics inhibits mrcA, penA, ftsI and the complex of bepE_2/acrB + bepF_2/ttgA_2/ttgA_1 + tolC_1.
- beta-Lactam antibiotics indirectly activates ampG and oppA group (oppA, oppB, oppC_1, oppD, gsiA_5, oppF).
- oppA group indirectly activates nagZ/ybbD.
- ampG indirectly activates nagZ/ybbD.
- SA104470976_02569 [acrR] represses expression of bepF_2/ttgA_2 and bepE_2.
- baeS indirectly activates ttgA_1 and acrB.
- carB6 inhibits beta-Lactam antibiotics.
- regX3 indirectly activates ttgA_1 and acrB.

[Genes]
- ompD_1 (SA104470976_02095): Outer membrane protein OmpU [K08720]
- ampG (SA104470976_00513): MFS transporter, PAT family, beta-lactamase induction signal transducer AmpG [K08218]
- nagZ (SA104470976_02037): beta-hexosaminidase [K01207; EC 3.2.1.52]
- ybbD (SA104470976_00122): beta-hexosaminidase [K01207; EC 3.2.1.52]
- oppA (SA104470976_00840): oligopeptide ABC transporter periplasmic oligopeptide-binding protein [K15580]
- oppB (SA104470976_00841): oligopeptide transporter permease [K15581]
- oppC_1 (SA104470976_00842): oligopeptide ABC transporter permease [K15582]
- oppD (SA104470976_00843): oligopeptide transporter ATP-binding protein [K15583]
- gsiA_5 (SA104470976_02769): ABC transporter ATP-binding protein [K10823]
- oppF (SA104470976_00844): oligopeptide ABC transporter ATP-binding protein [K10823]
- SA104470976_02569: TetR family transcriptional regulator [K18136]
- bepF_2 (SA104470976_01851): Co/Zn/Cd efflux system membrane fusion protein [K03585]
- ttgA_2 (SA104470976_02570): Co/Zn/Cd efflux system membrane fusion protein [K03585]
- bepE_2 (SA104470976_02571): Cation/multidrug efflux protein [K18138]
- baeS (SA104470976_00814): sensory histidine kinase in two-component regulatory system with RstA [K18143; EC 2.7.13.3]
- regX3 (SA104470976_00815): two-component response regulator [K18144]
- ttgA_1 (SA104470976_00816): putative transmembrane protein affecting septum formation and cell membrane permeability [K18145]
- acrB (SA104470976_00817): AcrB protein [K18146]
- tolC_1 (SA104470976_00390): outer membrane channel protein [K12340]
- mrcA (SA104470976_00195): penicillin-binding protein 1A [K05366; EC 2.4.99.28, 3.4.16.4]
- penA (SA104470976_01817): penicillin-binding protein 2 [K05515; EC 3.4.16.4]
- ftsI (SA104470976_00419): penicillin-binding protein 3 [K03587; EC 3.4.16.4]
- carB6 (SA104470976_03210): beta-lactamase [K18795; EC 3.5.2.6]

[Modules complete in this genome]
- Multidrug resistance, efflux pump AdeABC (M00649)
